Amino acid metabolism > degradation > proline > proline dehydrogenase
Panicum hallii, MapMan bin assignment (PLAZA 5.0)

Identifier: 4.2.3.1
Parent bin: Amino acid metabolism > degradation > proline

Genes assigned to this bin (1):
- Pahal.9G393600
